One subsystem of EMBL GEMs Thermobifida fusca YX, a genome-scale metabolic model of Thermobifida fusca YX: 3 reactions and 2 genes.
The model file names no subsystems; reactions are grouped by the subsystem or pathway that their identifiers have in BiGG, VMH, KEGG or MetaCyc, so a group may be only a fragment of its pathway.

- H2O + Xylan (12 backbone units, 3 glcur side chain) → Xylan (4 backbone units, 1 glcur side chain) + Xylan (8 backbone units, 2 glcur side chain) in the extracellular space. Xylanase (endo-acting) (extracellular), encoded by TFU_RS14560 [WP_011293346_1].
- H2O + Xylan (8 backbone units, 2 glcur side chain) → 2 Xylan (4 backbone units, 1 glcur side chain) in the extracellular space. Xylanase (endo-acting) (extracellular), encoded by TFU_RS14560 [WP_011293346_1].
- 2 H2O + Xylotriose ⇌ 3 D-Xylose in the cytosol. Exo-xylosidase, encoded by TFU_RS07920 [WP_011292033_1].

Subsystem: Xylan Metabolism